Organism: Scleropages formosus. Proteins placed by automatic annotation (unreviewed entries).

Sub-pathway: dUMP from dCTP (dUTP route)
Step 2 of 2: dUTP diphosphatase (EC 3.6.1.23). Genes: DUT (A0A8C9RJK1)
  dUTP + H2O = dUMP + diphosphate + H(+) [RHEA:10248]

Pathway: dUMP biosynthesis (pyrimidine metabolism) in Scleropages formosus.
